# Solute transport > carrier-mediated transport > phosphate transporter (PHT2)

Organism: Allium sativum
Source: MapMan bin assignment (PLAZA 5.0)

Genes assigned to this bin (1):
- Asa5G01438

Identifier: 24.2.17
Parent bin: Solute transport > carrier-mediated transport
